A KEGG organism pathway
Organism: Thiomicrospira aerophila (Prokaryotes > Bacteria > other Gammaproteobacteria > Thiomicrospira)
The steps and any description are KEGG's general ones. This genome's genes are matched to them by orthology.

Reactions
* beta-Alanine => Pantothenate. ATP + (R)-Pantoate + beta-Alanine <=> AMP + Diphosphate + Pantothenate (R02473, EC 6.3.2.1). Catalysed by pantoate--beta-alanine ligase: THIAE_02485.
* L-Aspartate => beta-Alanine. L-Aspartate <=> beta-Alanine + CO2 (R00489, EC 4.1.1.11). Catalysed by aspartate 1-decarboxylase: THIAE_02490.

Compounds on the reference map, across all species
Acetyl-CoA; L-Aspartate; Malonyl-CoA; beta-Alanine; Propanoyl-CoA; Uracil; L-Histidine; 3-Oxopropanoate; Spermidine; 4-Aminobutanoate; Malonate; Carnosine; 5,6-Dihydrouracil; 4-Aminobutyraldehyde; Spermine; Propynoate; Pantothenate; Propenoyl-CoA; 1,3-Diaminopropane; 3-Hydroxypropanoate; N-Acetyl-beta-alanine; beta-Alanyl-N(pi)-methyl-L-histidine; beta-Alanyl-CoA; 3-Ureidopropionate; D-4'-Phosphopantothenate; Quinolinate; beta-Alanyl-L-arginine; beta-Alanyl-L-lysine; 3-Aminopropanal; 3-Hydroxypropionyl-CoA; beta-Nitropropanoate; 3-Aminopropiononitrile

Name of this pathway: beta-Alanine metabolism - Thiomicrospira aerophila
KEGG pathway tao00410
Class: Metabolism > Metabolism of other amino acids

Related pathways
* Fatty acid biosynthesis; Pyrimidine metabolism; Alanine, aspartate and glutamate metabolism; Arginine and proline metabolism; Cyanoamino acid metabolism; Propanoate metabolism; Pantothenate and CoA biosynthesis
